4 hydroxyphenylacetate catabolism in Deinococcus wulumuqiensis R13
Subsystem of EMBL GEMs Deinococcus wulumuqiensis R13, a genome-scale metabolic model of Deinococcus wulumuqiensis R13. It holds 8 reactions and 8 genes.
The model file names no subsystems; reactions are grouped by the subsystem or pathway that their identifiers have in BiGG, VMH, KEGG or MetaCyc, so a group may be only a fragment of its pathway.

reaction | equation | compartment | EC | gene rule | PMID
4 hydroxyphenylacetate 3 monooxygenase FADH2 | FADH2 + O2 + 4-Hydroxyphenylacetate -> FAD + H2O + 3-4-Dihydroxyphenylacetate | cytosol | 1.14.14.9 | WP_017869506.1 or WP_017871759.1 | -
3 4 dihydroxyphenylacetate 2 3 dioxygenase | O2 + 3-4-Dihydroxyphenylacetate -> H+ + 2-Hydroxy-5-carboxymethylmuconate-Semialdehyde | cytosol | 1.13.11.15 | - | -
4 carboxy 2 hydroxymuconate 6 semialdehyde dehydrogenase | H2O + NAD+ + 2-Hydroxy-5-carboxymethylmuconate-Semialdehyde -> 2 H+ + NADH + 5-Carboxymethyl-2-hydroxymuconate | cytosol | 1.2.1.60 | WP_017869510.1 | -
5 carboxymethyl 2 hydroxymuconate delta isomerase | 5-Carboxymethyl-2-hydroxymuconate -> 5-Carboxy-2-oxohept-3-enedioate | cytosol | 5.3.3.10 | WP_017869502.1 | -
5 carboxy 2 oxohept 3 enedioate decarboxylation | H+ + 5-Carboxy-2-oxohept-3-enedioate -> CO2 + 2-Hydroxyhepta-2-4-dienedioate | cytosol | - | WP_017869503.1 | -
2hh24dd hydratase | H2O + 2-Hydroxyhepta-2-4-dienedioate -> 4-Hydroxy-2-ketopimelate | cytosol | - | WP_017869752.1 | -
4h2kpi Lyase | 4-Hydroxy-2-ketopimelate -> Pyruvate + Succinic semialdehyde | cytosol | 4.1.2.52 | WP_017869452.1 | -
4 hydroxyphenylacetate 3 monooxygenase nadh | H+ + NADH + O2 + 4-Hydroxyphenylacetate -> H2O + NAD+ + 3-4-Dihydroxyphenylacetate | cytosol | 1.14.14.9 | WP_017869506.1 or WP_017870252.1 or WP_017871759.1 or (WP_017869506.1 and WP_017870252.1) | -

Genes: WP_017869752.1, WP_017869452.1, WP_017869506.1, WP_017871759.1, WP_017869510.1, WP_017869502.1, WP_017870252.1, WP_017869503.1